# Exopolysaccharide biosynthesis - Haematobacter massiliensis
KEGG pathway hml00543
Organism: Haematobacter massiliensis (Prokaryotes > Bacteria > Alphaproteobacteria > Haematobacter)
Genes are placed on KEGG's reference pathway by orthology. The organism may not use every step.
Class: Metabolism > Glycan biosynthesis and metabolism

Genes:
- cysE (HmaOT1_07265): serine O-acetyltransferase [K00640; EC 2.3.1.30]
- HmaOT1_00190: sugar transferase [K16566]
- HmaOT1_00465: glucuronosyltransferase [K25903]
- HmaOT1_00460: glucuronosyltransferase [K25904]
